# Protein biosynthesis > organelle machinery > plastidial ribosome > small ribosomal subunit proteome > component psRPS3

Organism: Populus trichocarpa
Source: MapMan bin assignment (PLAZA 5.0)

Genes assigned to this bin (1):
- Potri.017G072340

Identifier: 17.7.2.2.3
Parent bin: Protein biosynthesis > organelle machinery > plastidial ribosome > small ribosomal subunit proteome
